Fatty acid degradation - Kerstersia gyiorum
KEGG pathway kgy00071
Organism: Kerstersia gyiorum (Prokaryotes > Bacteria > Betaproteobacteria > Kerstersia)
Projected from a reference pathway through KEGG orthologs, so not all of it need apply to this organism.
Class: Metabolism > Lipid metabolism

## beta-Oxidation (module M00087, complete in this genome)
1) Palmitoyl-CoA => trans-Hexadec-2-enoyl-CoA. Palmitoyl-CoA + FAD <=> trans-Hexadec-2-enoyl-CoA + FADH2 (R01279, EC 1.3.99.-). Catalysed by acyl-CoA dehydrogenase: EHF36_02275.
2) trans-Hexadec-2-enoyl-CoA <=> (S)-3-Hydroxyhexadecanoyl-CoA. (S)-3-Hydroxyhexadecanoyl-CoA <=> trans-Hexadec-2-enoyl-CoA + H2O (R04738, EC 4.2.1.17). Catalysed by 3-hydroxyacyl-CoA dehydrogenase / enoyl-CoA hydratase / 3-hydroxybutyryl-CoA epimerase: EHF36_02285.
3) (S)-3-Hydroxyhexadecanoyl-CoA <=> 3-Oxopalmitoyl-CoA. (S)-3-Hydroxyhexadecanoyl-CoA + NAD+ <=> 3-Oxopalmitoyl-CoA + NADH + H+ (R04737, EC 1.1.1.35). Catalysed by 3-hydroxyacyl-CoA dehydrogenase: EHF36_10590; 3-hydroxyacyl-CoA dehydrogenase / enoyl-CoA hydratase / 3-hydroxybutyryl-CoA epimerase: EHF36_02285; 3-hydroxyacyl-CoA dehydrogenase: EHF36_13515, EHF36_02295, EHF36_12115, EHF36_03900.
4) 3-Oxopalmitoyl-CoA <=> Tetradecanoyl-CoA + Acetyl-CoA. Tetradecanoyl-CoA + Acetyl-CoA <=> CoA + 3-Oxopalmitoyl-CoA (R03991, EC 2.3.1.16). Catalysed by acetyl-CoA acyltransferase: EHF36_02300, EHF36_12110, EHF36_07015.
5) Tetradecanoyl-CoA => trans-Tetradec-2-enoyl-CoA. Tetradecanoyl-CoA + FAD <=> trans-Tetradec-2-enoyl-CoA + FADH2 (R03990, EC 1.3.99.-). Catalysed by acyl-CoA dehydrogenase: EHF36_02275.
6) trans-Tetradec-2-enoyl-CoA <=> (S)-3-Hydroxytetradecanoyl-CoA. (S)-3-Hydroxytetradecanoyl-CoA <=> trans-Tetradec-2-enoyl-CoA + H2O (R04740, EC 4.2.1.17). Catalysed by 3-hydroxyacyl-CoA dehydrogenase / enoyl-CoA hydratase / 3-hydroxybutyryl-CoA epimerase: EHF36_02285.
7) (S)-3-Hydroxytetradecanoyl-CoA <=> 3-Oxotetradecanoyl-CoA. (S)-3-Hydroxytetradecanoyl-CoA + NAD+ <=> 3-Oxotetradecanoyl-CoA + NADH (R04739, EC 1.1.1.35). Catalysed by 3-hydroxyacyl-CoA dehydrogenase: EHF36_10590; 3-hydroxyacyl-CoA dehydrogenase / enoyl-CoA hydratase / 3-hydroxybutyryl-CoA epimerase: EHF36_02285; 3-hydroxyacyl-CoA dehydrogenase: EHF36_13515, EHF36_02295, EHF36_12115, EHF36_03900.
8) 3-Oxotetradecanoyl-CoA <=> Lauroyl-CoA + Acetyl-CoA. Lauroyl-CoA + Acetyl-CoA <=> CoA + 3-Oxotetradecanoyl-CoA (R03858, EC 2.3.1.16). Catalysed by acetyl-CoA acyltransferase: EHF36_02300, EHF36_12110, EHF36_07015.
9) Lauroyl-CoA => 2-trans-Dodecenoyl-CoA. Lauroyl-CoA + FAD <=> 2-trans-Dodecenoyl-CoA + FADH2 (R03857, EC 1.3.99.-). Catalysed by acyl-CoA dehydrogenase: EHF36_02275.
10) 2-trans-Dodecenoyl-CoA <=> (S)-3-Hydroxydodecanoyl-CoA. (S)-3-Hydroxydodecanoyl-CoA <=> 2-trans-Dodecenoyl-CoA + H2O (R04170, EC 4.2.1.17). Catalysed by 3-hydroxyacyl-CoA dehydrogenase / enoyl-CoA hydratase / 3-hydroxybutyryl-CoA epimerase: EHF36_02285.
11) (S)-3-Hydroxydodecanoyl-CoA <=> 3-Oxododecanoyl-CoA. (S)-3-Hydroxydodecanoyl-CoA + NAD+ <=> 3-Oxododecanoyl-CoA + NADH + H+ (R04741, EC 1.1.1.35). Catalysed by 3-hydroxyacyl-CoA dehydrogenase: EHF36_10590; 3-hydroxyacyl-CoA dehydrogenase / enoyl-CoA hydratase / 3-hydroxybutyryl-CoA epimerase: EHF36_02285; 3-hydroxyacyl-CoA dehydrogenase: EHF36_13515, EHF36_02295, EHF36_12115, EHF36_03900.
12) 3-Oxododecanoyl-CoA <=> Decanoyl-CoA + Acetyl-CoA. Decanoyl-CoA + Acetyl-CoA <=> CoA + 3-Oxododecanoyl-CoA (R04742, EC 2.3.1.16). Catalysed by acetyl-CoA acyltransferase: EHF36_02300, EHF36_12110, EHF36_07015.
13) Decanoyl-CoA => trans-Dec-2-enoyl-CoA. Decanoyl-CoA + FAD <=> trans-Dec-2-enoyl-CoA + FADH2 (R04754, EC 1.3.99.-). Catalysed by acyl-CoA dehydrogenase: EHF36_02275.
14) trans-Dec-2-enoyl-CoA <=> (S)-Hydroxydecanoyl-CoA. (S)-Hydroxydecanoyl-CoA <=> trans-Dec-2-enoyl-CoA + H2O (R04744, EC 4.2.1.17). Catalysed by 3-hydroxyacyl-CoA dehydrogenase / enoyl-CoA hydratase / 3-hydroxybutyryl-CoA epimerase: EHF36_02285.
15) (S)-Hydroxydecanoyl-CoA <=> 3-Oxodecanoyl-CoA. (S)-Hydroxydecanoyl-CoA + NAD+ <=> 3-Oxodecanoyl-CoA + NADH + H+ (R04743, EC 1.1.1.35). Catalysed by 3-hydroxyacyl-CoA dehydrogenase: EHF36_10590; 3-hydroxyacyl-CoA dehydrogenase: EHF36_13515, EHF36_02295, EHF36_12115, EHF36_03900.
16) 3-Oxodecanoyl-CoA <=> Octanoyl-CoA + Acetyl-CoA. Octanoyl-CoA + Acetyl-CoA <=> CoA + 3-Oxodecanoyl-CoA (R03778, EC 2.3.1.16). Catalysed by acetyl-CoA acyltransferase: EHF36_02300, EHF36_12110, EHF36_07015.
17) Octanoyl-CoA => trans-Oct-2-enoyl-CoA. Octanoyl-CoA + FAD <=> trans-Oct-2-enoyl-CoA + FADH2 (R03777, EC 1.3.99.-). Catalysed by acyl-CoA dehydrogenase: EHF36_02275.
18) trans-Oct-2-enoyl-CoA <=> (S)-3-Hydroxyoctanoyl-CoA. (S)-3-Hydroxyoctanoyl-CoA <=> trans-Oct-2-enoyl-CoA + H2O (R04746, EC 4.2.1.17). Catalysed by 3-hydroxyacyl-CoA dehydrogenase / enoyl-CoA hydratase / 3-hydroxybutyryl-CoA epimerase: EHF36_02285.
19) (S)-3-Hydroxyoctanoyl-CoA <=> 3-Oxooctanoyl-CoA. (S)-3-Hydroxyoctanoyl-CoA + NAD+ <=> 3-Oxooctanoyl-CoA + NADH + H+ (R04745, EC 1.1.1.35). Catalysed by 3-hydroxyacyl-CoA dehydrogenase: EHF36_10590; 3-hydroxyacyl-CoA dehydrogenase / enoyl-CoA hydratase / 3-hydroxybutyryl-CoA epimerase: EHF36_02285; 3-hydroxyacyl-CoA dehydrogenase: EHF36_13515, EHF36_02295, EHF36_12115, EHF36_03900.
20) 3-Oxooctanoyl-CoA <=> Hexanoyl-CoA + Acetyl-CoA. Hexanoyl-CoA + Acetyl-CoA <=> CoA + 3-Oxooctanoyl-CoA (R04747, EC 2.3.1.16). Catalysed by acetyl-CoA acyltransferase: EHF36_02300, EHF36_12110, EHF36_07015.
21) Hexanoyl-CoA => trans-Hex-2-enoyl-CoA. Hexanoyl-CoA + FAD <=> trans-Hex-2-enoyl-CoA + FADH2 (R04751, EC 1.3.99.-). Catalysed by acyl-CoA dehydrogenase: EHF36_02275.
22) trans-Hex-2-enoyl-CoA <=> (S)-Hydroxyhexanoyl-CoA. (S)-Hydroxyhexanoyl-CoA <=> trans-Hex-2-enoyl-CoA + H2O (R04749, EC 4.2.1.17). Catalysed by 3-hydroxyacyl-CoA dehydrogenase / enoyl-CoA hydratase / 3-hydroxybutyryl-CoA epimerase: EHF36_02285.
23) (S)-Hydroxyhexanoyl-CoA <=> 3-Oxohexanoyl-CoA. (S)-Hydroxyhexanoyl-CoA + NAD+ <=> 3-Oxohexanoyl-CoA + NADH + H+ (R04748, EC 1.1.1.35). Catalysed by 3-hydroxyacyl-CoA dehydrogenase: EHF36_10590; 3-hydroxyacyl-CoA dehydrogenase / enoyl-CoA hydratase / 3-hydroxybutyryl-CoA epimerase: EHF36_02285; 3-hydroxyacyl-CoA dehydrogenase: EHF36_13515, EHF36_02295, EHF36_12115, EHF36_03900.
24) 3-Oxohexanoyl-CoA <=> Butanoyl-CoA + Acetyl-CoA. Acetyl-CoA + Butanoyl-CoA <=> CoA + 3-Oxohexanoyl-CoA (R01177, EC 2.3.1.16, 2.3.1.9). Catalysed by acetyl-CoA C-acetyltransferase: EHF36_09940, EHF36_02280, EHF36_07865, EHF36_03770; acetyl-CoA acyltransferase: EHF36_02300, EHF36_12110, EHF36_07015.
25) Butanoyl-CoA => Crotonoyl-CoA. Butanoyl-CoA + FAD <=> FADH2 + Crotonoyl-CoA (R01175, EC 1.3.99.-). Catalysed by acyl-CoA dehydrogenase: EHF36_02275.
26) Crotonoyl-CoA <=> (S)-3-Hydroxybutanoyl-CoA. (S)-3-Hydroxybutanoyl-CoA <=> Crotonoyl-CoA + H2O (R03026, EC 4.2.1.17). Catalysed by 3-hydroxyacyl-CoA dehydrogenase / enoyl-CoA hydratase / 3-hydroxybutyryl-CoA epimerase: EHF36_02285.
27) (S)-3-Hydroxybutanoyl-CoA <=> Acetoacetyl-CoA. (S)-3-Hydroxybutanoyl-CoA + NAD+ <=> Acetoacetyl-CoA + NADH + H+ (R01975, EC 1.1.1.35). Catalysed by 3-hydroxyacyl-CoA dehydrogenase: EHF36_10590; 3-hydroxyacyl-CoA dehydrogenase / enoyl-CoA hydratase / 3-hydroxybutyryl-CoA epimerase: EHF36_02285; 3-hydroxyacyl-CoA dehydrogenase: EHF36_13515, EHF36_02295, EHF36_12115, EHF36_03900.
28) Acetoacetyl-CoA <=> Acetyl-CoA. 2 Acetyl-CoA <=> CoA + Acetoacetyl-CoA (R00238, EC 2.3.1.16, 2.3.1.9). Catalysed by acetyl-CoA C-acetyltransferase: EHF36_09940, EHF36_02280, EHF36_07865, EHF36_03770; acetyl-CoA acyltransferase: EHF36_02300, EHF36_12110, EHF36_07015.

## Further reactions
- Hexadecanoic acid <=> Palmitoyl-CoA. ATP + Hexadecanoic acid + CoA <=> AMP + Palmitoyl-CoA + Diphosphate (R01280, EC 6.2.1.3). Catalysed by long-chain-fatty-acid---CoA ligase: EHF36_02310.
- (S)-3-Hydroxybutanoyl-CoA <=> (R)-3-Hydroxybutanoyl-CoA (R03276, EC 5.1.2.3). Catalysed by 3-hydroxyacyl-CoA dehydrogenase / enoyl-CoA hydratase / 3-hydroxybutyryl-CoA epimerase: EHF36_02285.
- Primary alcohol <=> Aldehyde. Primary alcohol + NAD+ <=> Aldehyde + NADH + H+ (R00623, EC 1.1.1.1). Catalysed by S-(hydroxymethyl)glutathione dehydrogenase / alcohol dehydrogenase: EHF36_02190; alcohol dehydrogenase, propanol-preferring: adhP (EHF36_05830).
- Oxidized rubredoxin => Reduced rubredoxin. 2 Reduced rubredoxin + NAD+ + H+ <=> 2 Oxidized rubredoxin + NADH (R02000, EC 1.18.1.3). Catalysed by 3-phenylpropionate/trans-cinnamate dioxygenase ferredoxin reductase component: EHF36_10475, EHF36_06800, EHF36_02730.

## Modules complete in this genome
- beta-Oxidation, acyl-CoA synthesis (M00086)
- beta-Oxidation (M00087)
